Cellular processes

Organism: Corchorus capsularis
Source: Plant Reactome R-CCP-2894886; GO: cellular process (GO:0009987)

Inferred computationally, by protein orthology, from the curated rice pathway; names of forms and residue numbers follow that pathway's proteins.

Sub-pathways:
- Cell cycle

Genes (sub-pathways included) (53): CCACVL1_01869, CCACVL1_04499, CCACVL1_06619, CCACVL1_06878, CCACVL1_08028, CCACVL1_09380, CCACVL1_09403, CCACVL1_09801, CCACVL1_09829, CCACVL1_10904, CCACVL1_11718, CCACVL1_11927, CCACVL1_12001, CCACVL1_12314, CCACVL1_12856, CCACVL1_12860, CCACVL1_13672, CCACVL1_14056, CCACVL1_14111, CCACVL1_16037, CCACVL1_16660, CCACVL1_17005, CCACVL1_17822, CCACVL1_19768, CCACVL1_19830, CCACVL1_20260, CCACVL1_20977, CCACVL1_21067, CCACVL1_21257, CCACVL1_22146, CCACVL1_22529, CCACVL1_23205, CCACVL1_23455, CCACVL1_23571, CCACVL1_24068, CCACVL1_24173, CCACVL1_25177, CCACVL1_25826, CCACVL1_25961, CCACVL1_26393, CCACVL1_26431, CCACVL1_26685, CCACVL1_27911, CCACVL1_28603, CCACVL1_28830, CCACVL1_28857, CCACVL1_28958, CCACVL1_29860, CCACVL1_30188, CCACVL1_30320, CCACVL1_30460, CCACVL1_30486, CCACVL1_30622